MapMan bin: Protein biosynthesis > mRNA quality control > Exon Junction complex (EJC) > core components > helicase component eIF4A3
Species: Durio zibethinus
Database: MapMan bin assignment (PLAZA 5.0)
Identifier: 17.3.1.1.1
Parent bin: Protein biosynthesis > mRNA quality control > Exon Junction complex (EJC) > core components

Genes assigned to this bin (2):
- Duzib052G0990
- Duzib248G1654
